# Multi-process regulation > UPR (Unfolded Protein Response) signalling > S1P/S2P-bZIP17/28 pathway > regulatory co-chaperone (BAG7)

Organism: Brassica rapa
Source: MapMan bin assignment (PLAZA 5.0)

Genes assigned to this bin (1):
- BraA01t01233Z

Identifier: 27.11.2.4
Parent bin: Multi-process regulation > UPR (Unfolded Protein Response) signalling > S1P/S2P-bZIP17/28 pathway
